A KEGG organism pathway
Organism: Nitrospira defluvii (Prokaryotes > Bacteria > Nitrospirota > Nitrospira)
Genes are placed on KEGG's reference pathway by orthology. The organism may not use every step.

[Reaction sequence 1]
1. D-Fructose 6-phosphate => D-Glucosamine 6-phosphate. L-Glutamine + D-Fructose 6-phosphate <=> L-Glutamate + D-Glucosamine 6-phosphate (R00768, EC 2.6.1.16). Catalysed by glutamine---fructose-6-phosphate transaminase (isomerizing): glmS (NIDE2921).
2. D-Glucosamine 6-phosphate <=> alpha-D-Glucosamine 1-phosphate. alpha-D-Glucosamine 1-phosphate <=> D-Glucosamine 6-phosphate (R02060, EC 5.4.2.10). Catalysed by phosphoglucosamine mutase: glmM (NIDE2735).
3. alpha-D-Glucosamine 1-phosphate => N-Acetyl-alpha-D-glucosamine 1-phosphate. Acetyl-CoA + alpha-D-Glucosamine 1-phosphate <=> CoA + N-Acetyl-alpha-D-glucosamine 1-phosphate (R05332, EC 2.3.1.157). Catalysed by bifunctional UDP-N-acetylglucosamine pyrophosphorylase / glucosamine-1-phosphate N-acetyltransferase: glmU (NIDE2922).
4. N-Acetyl-alpha-D-glucosamine 1-phosphate => UDP-N-acetyl-alpha-D-glucosamine. UTP + N-Acetyl-alpha-D-glucosamine 1-phosphate <=> Diphosphate + UDP-N-acetyl-alpha-D-glucosamine (R00416, EC 2.7.7.23). Catalysed by bifunctional UDP-N-acetylglucosamine pyrophosphorylase / glucosamine-1-phosphate N-acetyltransferase: glmU.
5. UDP-N-acetyl-alpha-D-glucosamine => UDP-N-acetyl-3-(1-carboxyvinyl)-D-glucosamine. Phosphoenolpyruvate + UDP-N-acetyl-alpha-D-glucosamine <=> UDP-N-acetyl-3-(1-carboxyvinyl)-D-glucosamine + Orthophosphate (R00660, EC 2.5.1.7). Catalysed by UDP-N-acetylglucosamine 1-carboxyvinyltransferase: murA (NIDE0979).
6. UDP-N-acetyl-3-(1-carboxyvinyl)-D-glucosamine => UDP-N-acetylmuramate. UDP-N-acetylmuramate + NAD+ <=> UDP-N-acetyl-3-(1-carboxyvinyl)-D-glucosamine + NADH + H+ (R03191, EC 1.3.1.98). Catalysed by UDP-N-acetylmuramate dehydrogenase: murB (NIDE0763). Alternatively: UDP-N-acetylmuramate + NADP+ <=> UDP-N-acetyl-3-(1-carboxyvinyl)-D-glucosamine + NADPH + H+ (R03192, EC 1.3.1.98). Catalysed by UDP-N-acetylmuramate dehydrogenase: murB.

[Reaction sequence 2]
1. alpha-D-Glucose => alpha-D-Glucose 6-phosphate. ATP + alpha-D-Glucose <=> ADP + alpha-D-Glucose 6-phosphate (R01786, EC 2.7.1.2). Catalysed by glucokinase: glk (NIDE0354).
2. alpha-D-Glucose 6-phosphate <=> D-Glucose 1-phosphate. D-Glucose 1-phosphate <=> alpha-D-Glucose 6-phosphate (R00959, EC 5.4.2.2). Catalysed by phosphoglucomutase: pgm (NIDE2083); phosphomannomutase / phosphoglucomutase: manB_pgm (NIDE2983).
3. D-Glucose 1-phosphate <=> UDP-glucose. UTP + D-Glucose 1-phosphate <=> Diphosphate + UDP-glucose (R00289, EC 2.7.7.9). Catalysed by UTP--glucose-1-phosphate uridylyltransferase: galU (NIDE3045).

[Reaction sequence 3]
1. D-Fructose 6-phosphate <=> D-Mannose 6-phosphate. D-Mannose 6-phosphate <=> D-Fructose 6-phosphate (R00772, EC 5.3.1.8). Catalysed by mannose-1-phosphate guanylyltransferase / mannose-6-phosphate isomerase: manC_pmi (NIDE2984).
2. D-Mannose 6-phosphate <=> D-Mannose 1-phosphate (R01818, EC 5.4.2.8). Catalysed by phosphomannomutase / phosphoglucomutase: manB_pgm.
3. D-Mannose 1-phosphate <=> GDP-mannose. GTP + D-Mannose 1-phosphate <=> Diphosphate + GDP-mannose (R00885, EC 2.7.7.13). Catalysed by mannose-1-phosphate guanylyltransferase: NIDE3388; mannose-1-phosphate guanylyltransferase: NIDE3821; mannose-1-phosphate guanylyltransferase / mannose-6-phosphate isomerase: manC_pmi.

[Reaction sequence 4]
1. UDP-glucose => UDP-glucuronate. UDP-glucose + H2O + 2 NAD+ <=> UDP-glucuronate + 2 NADH + 2 H+ (R00286, EC 1.1.1.22). Catalysed by UDPglucose 6-dehydrogenase: udg (NIDE2887), udg (NIDE4145).
2. UDP-glucuronate <=> UDP-D-galacturonate (R01385, EC 5.1.3.6). Catalysed by UDP-glucuronate 4-epimerase: lpsL (NIDE4172).

[Reaction sequence 5 (genes listed for only part of it)]
1. 1,6-Anhydro-N-acetyl-beta-muramate => N-Acetylmuramic acid 6-phosphate. ATP + 1,6-Anhydro-N-acetyl-beta-muramate + H2O <=> ADP + N-Acetylmuramic acid 6-phosphate (R12755, EC 2.7.1.170). Catalysed by anhydro-N-acetylmuramic acid kinase: anmK (NIDE0386).
2. N-Acetylmuramic acid 6-phosphate => N-Acetylmuramate. Reaction R11785. No gene is listed for this step.
3. N-Acetylmuramate => N-Acetylmuramic acid alpha-1-phosphate. N-Acetylmuramate + ATP <=> N-Acetylmuramic acid alpha-1-phosphate + ADP (R11024, EC 2.7.1.221). Catalysed by N-acetylmuramate 1-kinase: NIDE3389.
4. N-Acetylmuramic acid alpha-1-phosphate => UDP-N-acetylmuramate. Reaction R11025. No gene is listed for this step.

[Further reactions]
UDP-glucuronate => UDP-D-xylose. UDP-glucuronate <=> UDP-D-xylose + CO2 (R01384, EC 4.1.1.35). Catalysed by UDP-glucuronate decarboxylase: NIDE2888.
alpha-D-Galactose 1-phosphate <=> UDP-alpha-D-galactose. UDP-glucose + alpha-D-Galactose 1-phosphate <=> D-Glucose 1-phosphate + UDP-alpha-D-galactose (R00955, EC 2.7.7.12). Catalysed by UDPglucose--hexose-1-phosphate uridylyltransferase: galT (NIDE3393).
UDP-glucose <=> UDP-alpha-D-galactose (R00291, EC 5.1.3.2). Catalysed by UDP-glucose 4-epimerase: NIDE2997, galE (NIDE3176), NIDE3718.
UDP-N-acetyl-alpha-D-glucosamine <=> UDP-N-acetyl-D-mannosamine (R00420, EC 5.1.3.14). Catalysed by UDP-N-acetylglucosamine 2-epimerase (non-hydrolysing): wecB (NIDE2377).
N-Acetyl-D-glucosamine => N-Acetyl-alpha-D-glucosamine 1-phosphate. N-Acetyl-D-glucosamine + ATP <=> N-Acetyl-alpha-D-glucosamine 1-phosphate + ADP (R08968, EC 2.7.1.162, 2.7.1.-). Catalysed by N-acetylmuramate 1-kinase: NIDE3389.
Chitobiose => N-Acetyl-D-glucosamine. Chitobiose + H2O <=> 2 N-Acetyl-D-glucosamine (R00022, EC 3.2.1.52). Catalysed by beta-N-acetylhexosaminidase: nagZ (NIDE0246).
alpha-D-Glucose 6-phosphate <=> beta-D-Fructose 6-phosphate (R02740, EC 5.3.1.9). Catalysed by glucose-6-phosphate isomerase: NIDE0356.
alpha-D-Glucose 6-phosphate <=> D-Fructose 6-phosphate (R13199, EC 5.3.1.9). Catalysed by glucose-6-phosphate isomerase: NIDE0356.
D-Glucose 1-phosphate <=> ADP-glucose. ATP + D-Glucose 1-phosphate <=> Diphosphate + ADP-glucose (R00948, EC 2.7.7.27). Catalysed by glucose-1-phosphate adenylyltransferase: glgC (NIDE1796).
D-Glucose 1-phosphate <=> CDP-glucose. CTP + D-Glucose 1-phosphate <=> Diphosphate + CDP-glucose (R00956, EC 2.7.7.33). Catalysed by glucose-1-phosphate cytidylyltransferase: rfbF (NIDE2890).
D-Glucose 1-phosphate => dTDP-glucose. dTTP + D-Glucose 1-phosphate <=> Diphosphate + dTDP-glucose (R02328, EC 2.7.7.24). Catalysed by glucose-1-phosphate thymidylyltransferase: rfbA (NIDE3016).

Name of this pathway: Amino sugar and nucleotide sugar metabolism - Nitrospira defluvii
KEGG pathway nde00520
Class: Metabolism > Glycan biosynthesis and metabolism

[Modules complete in this genome]
UDP-Glc biosynthesis, Glc => UDP-Glc (M00549)
UDP-GlcNAc biosynthesis, prokaryotes, Fru-6P => UDP-GlcNAc (M00909)
UDP-MurNAc biosynthesis, Fru-6P => UDP-MurNAc (M00995)
UDP-GlcA/GalA biosynthesis, UDP-Glc => UDP-GlcA => UDP-GalA (M00999)
GDP-Man biosynthesis, Fru-6P => GDP-Man (M01000)
